Arginine and proline metabolism - Bizionia sp. M204
KEGG pathway bia00330
Organism: Bizionia sp. M204 (Prokaryotes > Bacteria > Bacteroidota > Bizionia)
The steps and any description are KEGG's general ones. This genome's genes are matched to them by orthology.
Class: Metabolism > Amino acid metabolism

Proline metabolism (module M00972, complete in this genome)
(1) L-Ornithine <=> L-Glutamate 5-semialdehyde. L-Ornithine + 2-Oxoglutarate <=> L-Glutamate 5-semialdehyde + L-Glutamate (R00667, EC 2.6.1.13). Catalysed by ornithine--oxo-acid transaminase: rocD (GMA17_03305).
(2) L-Glutamate 5-semialdehyde <=> (S)-1-Pyrroline-5-carboxylate. L-Glutamate 5-semialdehyde <=> (S)-1-Pyrroline-5-carboxylate + H2O (R03314). Non-enzymatic.
(3) (S)-1-Pyrroline-5-carboxylate <=> L-Proline. L-Proline + NAD+ <=> (S)-1-Pyrroline-5-carboxylate + NADH + H+ (R01248, EC 1.5.1.2). Catalysed by pyrroline-5-carboxylate reductase: proC (GMA17_10075). Alternatively: L-Proline + NADP+ <=> (S)-1-Pyrroline-5-carboxylate + NADPH + H+ (R01251, EC 1.5.1.2). Catalysed by pyrroline-5-carboxylate reductase: proC.
(4) L-Proline => (S)-1-Pyrroline-5-carboxylate. L-Proline + Quinone <=> (S)-1-Pyrroline-5-carboxylate + Hydroquinone (R01253, EC 1.5.5.2). Catalysed by proline dehydrogenase: GMA17_04280.

Proline biosynthesis, glutamate => proline (module M00015, complete in this genome)
(1) L-Glutamate => L-Glutamyl 5-phosphate. ATP + L-Glutamate <=> ADP + L-Glutamyl 5-phosphate (R00239, EC 2.7.2.11). Catalysed by glutamate 5-kinase: proB (GMA17_10080).
(2) L-Glutamyl 5-phosphate => L-Glutamate 5-semialdehyde. L-Glutamate 5-semialdehyde + Orthophosphate + NADP+ <=> L-Glutamyl 5-phosphate + NADPH + H+ (R03313, EC 1.2.1.41). Catalysed by glutamate-5-semialdehyde dehydrogenase: GMA17_10085.
(3) L-Glutamate 5-semialdehyde <=> (S)-1-Pyrroline-5-carboxylate. L-Glutamate 5-semialdehyde <=> (S)-1-Pyrroline-5-carboxylate + H2O (R03314). Non-enzymatic.
(4) (S)-1-Pyrroline-5-carboxylate <=> L-Proline. Reaction R01251 (proC), as in step 3 of module M00972.

Further reactions
* L-Arginine => Agmatine. L-Arginine <=> Agmatine + CO2 (R00566, EC 4.1.1.19). Catalysed by arginine decarboxylase: GMA17_10735.
* N4-Acetylaminobutanal => 4-Acetamidobutanoate. N4-Acetylaminobutanal + NAD+ + H2O <=> 4-Acetamidobutanoate + NADH + H+ (R05050, EC 1.2.1.3). Catalysed by aldehyde dehydrogenase (NAD+): GMA17_14790.
* L-Glutamate 5-semialdehyde => L-Glutamate. L-Glutamate 5-semialdehyde + NADP+ + H2O <=> L-Glutamate + NADPH + H+ (R13148, EC 1.2.1.88). Catalysed by 1-pyrroline-5-carboxylate dehydrogenase: pruA (GMA17_09970).
* 4-Aminobutyraldehyde => 4-Aminobutanoate. 4-Aminobutyraldehyde + NADP+ + H2O <=> 4-Aminobutanoate + NADPH + H+ (R01986, EC 1.2.1.3). Catalysed by aldehyde dehydrogenase (NAD+): GMA17_14790.
* 4-Aminobutyraldehyde => 4-Aminobutanoate. 4-Aminobutyraldehyde + NAD+ + H2O <=> 4-Aminobutanoate + NADH + H+ (R02549, EC 1.2.1.3). Catalysed by aldehyde dehydrogenase (NAD+): GMA17_14790.
* Putrescine => N-Acetylputrescine. Acetyl-CoA + Putrescine <=> CoA + N-Acetylputrescine (R01154, EC 2.3.1.57). Catalysed by diamine N-acetyltransferase: GMA17_02310.
* N1-(3-Aminopropyl)agmatine => Urea + Spermidine. N1-(3-Aminopropyl)agmatine + H2O <=> Spermidine + Urea (R10347, EC 3.5.3.24). Catalysed by N1-aminopropylagmatine ureohydrolase: speB (GMA17_10730).
* L-Glutamate 5-semialdehyde => L-Glutamate. L-Glutamate 5-semialdehyde + NAD+ + H2O <=> L-Glutamate + NADH + H+ (R00245, EC 1.2.1.88). Catalysed by 1-pyrroline-5-carboxylate dehydrogenase: pruA.
* (S)-1-Pyrroline-5-carboxylate => L-Glutamate. (S)-1-Pyrroline-5-carboxylate + NAD+ + 2 H2O <=> L-Glutamate + NADH + H+ (R00707, EC 1.2.1.88). Catalysed by 1-pyrroline-5-carboxylate dehydrogenase: pruA.
* L-1-Pyrroline-3-hydroxy-5-carboxylate => Hydroxyproline. Hydroxyproline + NAD+ <=> L-1-Pyrroline-3-hydroxy-5-carboxylate + NADH + H+ (R03291, EC 1.5.1.2). Catalysed by pyrroline-5-carboxylate reductase: proC.
* L-1-Pyrroline-3-hydroxy-5-carboxylate => Hydroxyproline. Hydroxyproline + NADP+ <=> L-1-Pyrroline-3-hydroxy-5-carboxylate + NADPH + H+ (R03293, EC 1.5.1.2). Catalysed by pyrroline-5-carboxylate reductase: proC.
* L-4-Hydroxyglutamate semialdehyde => L-erythro-4-Hydroxyglutamate. L-erythro-4-Hydroxyglutamate + NADH + H+ <=> L-4-Hydroxyglutamate semialdehyde + NAD+ + H2O (R05051, EC 1.2.1.88). Catalysed by 1-pyrroline-5-carboxylate dehydrogenase: pruA.
* L-erythro-4-Hydroxyglutamate => (4R)-4-Hydroxy-2-oxoglutarate. L-erythro-4-Hydroxyglutamate + 2-Oxoglutarate <=> (4R)-4-Hydroxy-2-oxoglutarate + L-Glutamate (R05052, EC 2.6.1.1). Catalysed by aspartate aminotransferase: GMA17_00175, GMA17_09690, GMA17_09990.
* L-1-Pyrroline-3-hydroxy-5-carboxylate => L-erythro-4-Hydroxyglutamate. L-1-Pyrroline-3-hydroxy-5-carboxylate + NAD+ + 2 H2O <=> L-erythro-4-Hydroxyglutamate + NADH + H+ (R04444, EC 1.2.1.88). Catalysed by 1-pyrroline-5-carboxylate dehydrogenase: pruA.
* L-1-Pyrroline-3-hydroxy-5-carboxylate => L-erythro-4-Hydroxyglutamate. L-1-Pyrroline-3-hydroxy-5-carboxylate + NADP+ + 2 H2O <=> L-erythro-4-Hydroxyglutamate + NADPH + H+ (R04445, EC 1.2.1.88). Catalysed by 1-pyrroline-5-carboxylate dehydrogenase: pruA.

Modules complete in this genome
* Proline biosynthesis, glutamate => proline (M00015)
* Proline degradation, proline => glutamate (M00970)
* Proline metabolism (M00972)
